Organism: Sporanaerobacter acetigenes DSM 13106. Proteins placed by automatic annotation (unreviewed entries).

Sub-pathway: 2-hydroxy-3-oxobutyl phosphate from D-ribulose 5-phosphate
Step 1 of 1: 3,4-dihydroxy-2-butanone-4-phosphate synthase (EC 4.1.99.12); GTP cyclohydrolase II (EC 3.5.4.25). Genes: ribBA (SAMN02745180_02837, A0A1M5Z7W6)
  D-ribulose 5-phosphate = (2S)-2-hydroxy-3-oxobutyl phosphate + formate + H(+) [RHEA:18457]
  GTP + 4 H2O = 2,5-diamino-6-hydroxy-4-(5-phosphoribosylamino)-pyrimidine + formate + 2 phosphate + 3 H(+) [RHEA:23704]

Sub-pathway: 5-amino-6-(D-ribitylamino)uracil from GTP
Step 2 of 4: diaminohydroxyphosphoribosylaminopyrimidine deaminase (EC 3.5.4.26); 5-amino-6-(5-phosphoribosylamino)uracil reductase (EC 1.1.1.193). Genes: SAMN02745180_02839 (A0A1M5Z883)
  2,5-diamino-6-hydroxy-4-(5-phosphoribosylamino)-pyrimidine + H2O + H(+) = 5-amino-6-(5-phospho-D-ribosylamino)uracil + NH4(+) [RHEA:21868]
  5-amino-6-(5-phospho-D-ribitylamino)uracil + NADP(+) = 5-amino-6-(5-phospho-D-ribosylamino)uracil + NADPH + H(+) [RHEA:17845]

Sub-pathway: riboflavin from 2-hydroxy-3-oxobutyl phosphate and 5-amino-6-(D-ribitylamino)uracil
Step 1 of 2: 6,7-dimethyl-8-ribityllumazine synthase (EC 2.5.1.78). Genes: ribH (SAMN02745180_02836, A0A1M5Z8P3)
  (2S)-2-hydroxy-3-oxobutyl phosphate + 5-amino-6-(D-ribitylamino)uracil = 6,7-dimethyl-8-(1-D-ribityl)lumazine + phosphate + 2 H2O + H(+) [RHEA:26152]

Pathway: riboflavin biosynthesis (cofactor biosynthesis) in Sporanaerobacter acetigenes DSM 13106.
